One subsystem of ecModel_batch_improved (Yeast-Species-GEMs, ec_Dekkera_bruxellensis_GEM), a genome-scale metabolic model of Brettanomyces bruxellensis: 11 reactions and 7 genes.

1. 4-amino-4-deoxychorismate synthase, EC 2.6.1.85
   chorismate + L-glutamine → 4-amino-4-deoxychorismate + L-glutamate  (cytoplasm)
   Genes: Dekkera_bruxellensis@Seq_718

2. dihydrofolate synthase (No1)
   7,8-dihydropteroate + ATP + L-glutamate + 0.022878 prot_A0A3F2Y9Z8 → ADP + dihydrofolic acid + H+ + phosphate  (cytoplasm)
   Genes: A0A3F2Y9Z8_DEKBR

3. tetrahydrofolate:L-glutamate gamma-ligase (ADP-forming) (No1)
   ATP + L-glutamate + THF + 0.00013889 prot_A0A3F2Y8T5 → 5,6,7,8-tetrahydrofolyl-L-glutamic acid + ADP + H+ + phosphate  (cytoplasm)
   Genes: A0A3F2Y8T5_DEKBR

4. tetrahydrofolate:L-glutamate gamma-ligase (ADP-forming) (reversible) (No1)
   5,6,7,8-tetrahydrofolyl-L-glutamic acid + ADP + H+ + phosphate + 0.00013889 prot_A0A3F2Y8T5 → ATP + L-glutamate + THF  (cytoplasm)
   Genes: A0A3F2Y8T5_DEKBR

5. dihydroneopterin aldolase, EC 2.5.1.15, 2.7.6.3, 4.1.2.25
   7,8-dihydroneopterin → 2-amino-6-(hydroxymethyl)-7,8-dihydropteridin-4-ol + glycolaldehyde  (mitochondrion)
   Genes: A0A3F2XYK0_DEKBR

6. 2-amino-4-hydroxy-6-hydroxymethyldihydropteridine diphosphokinase, EC 2.5.1.15, 2.7.6.3, 4.1.2.25
   2-amino-6-(hydroxymethyl)-7,8-dihydropteridin-4-ol + ATP → (2-amino-4-hydroxy-7,8-dihydropteridin-6-yl)methyl trihydrogen diphosphate + AMP + H+  (mitochondrion)
   Genes: A0A3F2XYK0_DEKBR

7. dihydropteroate synthase, EC 2.5.1.15, 2.7.6.3, 4.1.2.25
   (2-amino-4-hydroxy-7,8-dihydropteridin-6-yl)methyl trihydrogen diphosphate + 4-aminobenzoate → 7,8-dihydropteroate + diphosphate  (mitochondrion)
   Genes: A0A3F2XYK0_DEKBR

8. dihydropteroate synthase, EC 2.5.1.15, 2.7.6.3, 4.1.2.25
   2-amino-6-(hydroxymethyl)-7,8-dihydropteridin-4-ol + 4-aminobenzoate → 7,8-dihydropteroate + H2O  (mitochondrion)
   Genes: A0A3F2XYK0_DEKBR

9. GTP cyclohydrolase I, EC 3.5.4.16
   GTP + H2O → 7,8-dihydroneopterin 3'-triphosphate + formate + H+  (cytoplasm)
   Genes: A0A3F2Y6M8_DEKBR

10. alkaline phosphatase (dihydroneopterin) (No1)
   7,8-dihydroneopterin 3'-triphosphate + 3 H2O + 9.8155e-09 prot_A0A3F2Y3V0 → 7,8-dihydroneopterin + 2 H+ + 3 phosphate  (cytoplasm)
   Genes: A0A3F2Y3V0_DEKBR

11. GTP cyclohydrolase II, EC 3.5.4.25
   GTP + 3 H2O → 2,5-diamino-4-hydroxy-6-(5-phosphoribosylamino)pyrimidine + diphosphate + formate + 2 H+  (cytoplasm)
   Genes: A0A3F2XWG9_DEKBR

Genes: A0A3F2XYK0_DEKBR, Dekkera_bruxellensis@Seq_718, A0A3F2Y6M8_DEKBR, A0A3F2XWG9_DEKBR, A0A3F2Y3V0_DEKBR, A0A3F2Y9Z8_DEKBR, A0A3F2Y8T5_DEKBR

Subsystem: Folate biosynthesis